# RNA biosynthesis > transcriptional regulation > transcription factor (VOZ)

Organism: Zostera marina
Source: MapMan bin assignment (PLAZA 5.0)

Genes assigned to this bin (1):
- Zosma05g00930

Identifier: 15.5.34
Parent bin: RNA biosynthesis > transcriptional regulation
